Putrescine biosynthesis via agmatine pathway in Listeria monocytogenes

Class: Amine and polyamine biosynthesis. Proteins placed by automatic annotation (unreviewed entries).

Sub-pathway: putrescine from N-carbamoylputrescine (transferase route)
Step 1 of 1: putrescine carbamoyltransferase (EC 2.1.3.6). Genes: ptcA (B4XQJ5)
  carbamoyl phosphate + putrescine = N-carbamoylputrescine + phosphate + H(+) [RHEA:21936]
